RPL13: predicted functional interactions
Reactome functional interaction network. Organism: Homo sapiens.

RPL13 has a predicted functional interaction (classifier score) with AIMP1 (0.88), DARS1 (0.88), DKC1 (0.90), DRG1 (0.89), EBNA1BP2 (0.90), EEF1A2 (0.90), EIF3B (0.89), EIF5 (0.93), EIF5A (0.95), EIF5A2 (0.88), EIF6 (0.97), G3BP1 (0.93), G3BP2 (0.90), GTPBP4 (0.90), H4C1 (0.90), HSPA8 (0.90), IGF2BP3 (0.89), MARS1 (0.92), MRPL11 (0.92), MRPL13 (0.93), MRPL15 (0.93), MRPL16 (0.92), NOP2 (0.90), PABPC4 (0.90), PPP1CC (0.88), RACK1 (0.99), RPL10L (0.99), RPL22L1 (0.93), RPL26L1 (1.00), RPL36AL (0.99), RPL39L (0.96), RPL3L (0.98), RPL7L1 (0.89), RPLP0P6 (0.98), RPS26P11 (0.93), RPS27L (0.97), RPS4Y2 (0.99), RSL1D1 (0.89), RSL24D1 (0.88), SERBP1 (0.94), TPT1 (0.89).